Organism: Krasilnikoviella flava. Proteins placed by automatic annotation (unreviewed entries).

Sub-pathway: AMP from IMP
Step 1 of 2: adenylosuccinate synthase (EC 6.3.4.4). Genes: purA (SAMN04324258_3519, A0A1T5LJK4)
  IMP + L-aspartate + GTP = N(6)-(1,2-dicarboxyethyl)-AMP + GDP + phosphate + 2 H(+) [RHEA:15753]
Step 2 of 2: adenylosuccinate lyase (EC 4.3.2.2). Genes: SAMN04324258_4100 (A0A1T5LZ49)
  N(6)-(1,2-dicarboxyethyl)-AMP = fumarate + AMP [RHEA:16853]
  (2S)-2-[5-amino-1-(5-phospho-beta-D-ribosyl)imidazole-4-carboxamido]succinate = 5-amino-1-(5-phospho-beta-D-ribosyl)imidazole-4-carboxamide + fumarate [RHEA:23920]

Pathway: AMP biosynthesis via de novo pathway (purine metabolism) in Krasilnikoviella flava.
